RNA processing > RNA modification > tRNA methylation
Oryza alta, MapMan bin assignment (PLAZA 5.0)

Identifier: 16.5.7
Parent bin: RNA processing > RNA modification
Child terms with annotated genes: RNA processing > RNA modification > tRNA methylation > TRM6-TRM61 tRNA adenosine-methyltransferase complex (5); RNA processing > RNA modification > tRNA methylation > tRNA guanosine-methyltransferase (TRM5) (4); RNA processing > RNA modification > tRNA methylation > tRNA guanosine-methyltransferase (TRM10) (2); RNA processing > RNA modification > tRNA methylation > tRNA adenosine-methyltransferase (TRM13) (2); RNA processing > RNA modification > tRNA methylation > tRNA cytidine-methyltransferase (TRM140) (2); RNA processing > RNA modification > tRNA methylation > TRM7-TRM732/TRM734 tRNA cytidine/guanosine-methyltransferase complex (4); RNA processing > RNA modification > tRNA methylation > TRM8-TRM82 tRNA guanosine-methyltransferase complex (4); RNA processing > RNA modification > tRNA methylation > TRM9-TRM112 tRNA uridine-methyltransferase complex (5); RNA processing > RNA modification > tRNA methylation > TRM11-TRM112 tRNA guanosine-methyltransferase complex (4); RNA processing > RNA modification > tRNA methylation > tRNA guanosine-methyltransferase (TRM1) (5); RNA processing > RNA modification > tRNA methylation > tRNA uridine-methyltransferase (TRM2) (4); RNA processing > RNA modification > tRNA methylation > tRNA guanosine-methyltransferase (TRM3) (2); RNA processing > RNA modification > tRNA methylation > tRNA cytidine-methyltransferase (TRM4) (4)

RNA processing > RNA modification > tRNA methylation > TRM6-TRM61 tRNA adenosine-methyltransferase complex (5):
GWHGAZTO028932, GWHGAZTO027805, GWHGAZTO028931, GWHGAZTO078564, GWHGAZTO077680

RNA processing > RNA modification > tRNA methylation > tRNA guanosine-methyltransferase (TRM5) (4):
- GWHGAZTO002828
- GWHGAZTO019418
- GWHGAZTO055206
- GWHGAZTO071058

RNA processing > RNA modification > tRNA methylation > tRNA guanosine-methyltransferase (TRM10) (2):
GWHGAZTO020547, GWHGAZTO072181

RNA processing > RNA modification > tRNA methylation > tRNA adenosine-methyltransferase (TRM13) (2):
GWHGAZTO077350 GWHGAZTO027469

RNA processing > RNA modification > tRNA methylation > tRNA cytidine-methyltransferase (TRM140) (2):
- GWHGAZTO000452
- GWHGAZTO022076

RNA processing > RNA modification > tRNA methylation > TRM7-TRM732/TRM734 tRNA cytidine/guanosine-methyltransferase complex (4):
GWHGAZTO093703, GWHGAZTO000079, GWHGAZTO073459, GWHGAZTO089161

RNA processing > RNA modification > tRNA methylation > TRM8-TRM82 tRNA guanosine-methyltransferase complex (4):
- GWHGAZTO026657
- GWHGAZTO037754
- GWHGAZTO076552
- GWHGAZTO086573

RNA processing > RNA modification > tRNA methylation > TRM9-TRM112 tRNA uridine-methyltransferase complex (5):
GWHGAZTO020808, GWHGAZTO020809, GWHGAZTO045100, GWHGAZTO072433, GWHGAZTO092616

RNA processing > RNA modification > tRNA methylation > TRM11-TRM112 tRNA guanosine-methyltransferase complex (4):
GWHGAZTO092616, GWHGAZTO019025, GWHGAZTO045100, GWHGAZTO070649

RNA processing > RNA modification > tRNA methylation > tRNA guanosine-methyltransferase (TRM1) (5):
GWHGAZTO007920, GWHGAZTO027026, GWHGAZTO060504, GWHGAZTO060505, GWHGAZTO076906

RNA processing > RNA modification > tRNA methylation > tRNA uridine-methyltransferase (TRM2) (4):
GWHGAZTO027757 GWHGAZTO040812 GWHGAZTO053653 GWHGAZTO077621

RNA processing > RNA modification > tRNA methylation > tRNA guanosine-methyltransferase (TRM3) (2):
GWHGAZTO052875 GWHGAZTO021637

RNA processing > RNA modification > tRNA methylation > tRNA cytidine-methyltransferase (TRM4) (4):
GWHGAZTO051891 GWHGAZTO049041 GWHGAZTO095686 GWHGAZTO098302
